Pyrimidine metabolism in Halotalea alkalilenta IHB B 13600
Subsystem of EMBL GEMs Halotalea alkalilenta IHB B 13600, a genome-scale metabolic model of Halotalea alkalilenta IHB B 13600. It holds 5 reactions and 4 genes.
The model file names no subsystems; reactions are grouped by the subsystem or pathway that their identifiers have in BiGG, VMH, KEGG or MetaCyc, so a group may be only a fragment of its pathway.

1. DCTP deaminase, EC 3.5.4.13
   CTP + H+ + H2O => Ammonium + UTP  (cytosol)
   Genes: WP_027350795.1

2. Nucleoside-triphosphatase (UTP), EC 3.6.1.5
   H2O + UTP => H+ + Phosphate + UDP  (cytosol)
   Genes: WP_064121331.1

3. Pyrimidine-nucleoside phosphorylase (cytosine), EC 2.4.2.2
   Cytosine + Alpha-D-Ribose 1-phosphate => Cytidine + Phosphate  (cytosol)
   Genes: WP_064122621.1

4. ITP:cytidine 5'-phosphotransferase, EC 2.7.1.48
   Cytidine + ITP => CMP + H+ + IDP  (cytosol)
   Genes: WP_064122410.1

5. Uridine kinase (ITP:Uridine), EC 2.7.1.48
   ITP + Uridine => H+ + IDP + UMP  (cytosol)
   Genes: WP_064122410.1

Genes: WP_027350795.1, WP_064122410.1, WP_064121331.1, WP_064122621.1